Corynebacterium-Pseudopelargi (paromita98/RECONSTRUCTION-OF-GENOME-SCALE-METABOLIC-MODEL): succinate fermentation to butanoate
Organism: Corynebacterium pseudopelargi
6 reactions and 1 gene.

reaction | equation | compartment | EC | gene rule | PMID
rxn00875_c0: Butanoyl-CoA:acetate CoA-transferase | Acetate + Butyryl-CoA <=> Acetyl-CoA + Butyrate | cytosol | 2.8.3.8 | - | -
rxn00990_c0: Acetoacetyl-CoA:acetate CoA-transferase | Acetate + Acetoacetyl-CoA <=> Acetyl-CoA + Acetoacetate | cytosol | 2.8.3.8 | - | -
rxn07623_c0: 3-hydroxy-5-oxohexanoyl-CoA:acetate CoA-transferase | H+ + Acetyl-CoA + 3-Hydroxy-5-oxohexanoate <=> Acetate + 3-Hydroxy-5-oxohexanoyl-CoA | cytosol | 2.8.3.8 | - | -
rxn05833_c0: Acyl-CoA:acetate CoA-transferase | Acetate + Acyl-CoA => H+ + Acetyl-CoA + Alkanate | cytosol | 2.8.3.8 | - | -
rxn08733_c0: Acetyl-CoA:hexanoate-CoA transferase | Acetyl-CoA + Hexanoate <=> Acetate + Hexanoyl-CoA | cytosol | 2.8.3.8 | - | -
rxn25164_c0: RXN-8807 | Acetyl-CoA + Succinate <=> Acetate + Succinyl-CoA | cytosol | 2.8.3.18 | NZ_CP033898_1_435936_437432 | -